One subsystem of EMBL GEMs Celeribacter ethanolicus NH195, a genome-scale metabolic model of Celeribacter ethanolicus NH195: 3 reactions and 3 genes.
The model file names no subsystems; reactions are grouped by the subsystem or pathway that their identifiers have in BiGG, VMH, KEGG or MetaCyc, so a group may be only a fragment of its pathway.

- ATP + Coenzyme A + Hexadecanoate (n-C16:0) -> AMP + Palmitoyl-CoA (n-C16:0CoA) + Diphosphate in the cytosol. Fatty acid  CoA ligase  hexadecanoate (EC 6.2.1.3), encoded by WP_066704804.1 or WP_066705106.1 or WP_066706139.1.
- ATP + Coenzyme A + Hexadecenoate (n-C16:1) -> AMP + Hexadecenoyl-CoA (n-C16:1CoA) + Diphosphate in the cytosol. Fatty acid  CoA ligase  hexadecenoate, encoded by WP_066704804.1 or WP_066705106.1 or WP_066706139.1.
- ATP + Coenzyme A + Octadecenoate (n-C18:1) -> AMP + Octadecenoyl-CoA (n-C18:1CoA) + Diphosphate in the cytosol. Fatty acid  CoA ligase  octadecenoate, encoded by WP_066704804.1 or WP_066705106.1 or WP_066706139.1.

Genes: WP_066704804.1, WP_066705106.1, WP_066706139.1

Subsystem: Fatty acid activation